# Protein modification > phosphorylation > CAMK kinase superfamily > PEPRK kinase

Organism: Arabidopsis thaliana
Source: MapMan bin assignment (Mercator4 X4, Ensembl Plants 39)

Genes assigned to this bin (1):
- PEPKR1 (phosphoenolpyruvate carboxylase-related kinase 1)

Identifier: 18.8.5.6
Parent bin: Protein modification > phosphorylation > CAMK kinase superfamily
